Purine biosynthesis in Naasia aerilata NBRC 108725

Genome GCF_030296595.1 (Actinomycetota); 15 of 20 orthologous groups present.

- PurF, Glutamine phosphoribosylpyrophosphate amidotransferase (COG0034; EC 2.4.2.14): QUE51_RS05600 (WP_286278619.1, 485 aa)
- PurN, Folate-dependent phosphoribosylglycinamide formyltransferase (COG0299; EC 2.1.2.2): QUE51_RS04165 (WP_286278351.1, 196 aa)
- PurU, Formyltetrahydrofolate hydrolase (COG0788; EC 3.5.1.10): QUE51_RS10285 (WP_286279348.1, 291 aa)
- PurL1, Phosphoribosylformylglycinamidine (FGAM) synthase, synthetase domain (COG0046; EC 6.3.5.3): QUE51_RS05675 (WP_286278633.1, 769 aa)
- PurL2, Phosphoribosylformylglycinamidine (FGAM) synthase, glutamine amidotransferase domain (COG0047; EC 6.3.5.3): QUE51_RS05660 (WP_286278630.1, 230 aa)
- PurS, Phosphoribosylformylglycinamidine (FGAM) synthase, PurS subunit (COG1828; EC 6.3.5.3): QUE51_RS05655 (WP_286278629.1, 84 aa)
- PurM, Phosphoribosylaminoimidazole (AIR) synthetase (COG0150; EC 6.3.3.1): QUE51_RS05595 (WP_286278618.1, 366 aa)
- PurE, Phosphoribosylcarboxyaminoimidazole (NCAIR) mutase (COG0041; EC 5.4.99.18): QUE51_RS08720 (WP_286279125.1, 161 aa)
- PurC, Phosphoribosylaminoimidazole-succinocarboxamide (SAICAR) synthase (COG0152; EC 6.3.2.6): QUE51_RS05625 (WP_286278623.1, 292 aa)
- PurB, Adenylosuccinate lyase (COG0015; EC 4.3.2.2): QUE51_RS01635 (WP_286277891.1, 444 aa)
- PurH, Phosphoribosylaminoimidazolecarboxamide formyltransferase (AICAR transformylase) (COG0138; EC 2.1.2.3): QUE51_RS04160 (WP_286278349.1, 534 aa)
- PurA, Adenylosuccinate synthase (COG0104; EC 6.3.4.4): QUE51_RS05700 (WP_286278638.1, 428 aa)
- GuaB, IMP dehydrogenase/GMP reductase (COG0516; EC 1.1.1.205): QUE51_RS04245 (WP_286279255.1, 371 aa)
- GuaA1, GMP synthase, glutamine amidotransferase domain (COG0518; EC 6.3.5.2): QUE51_RS04225 (WP_286279252.1, 533 aa), QUE51_RS05155 (WP_286278551.1, 224 aa), QUE51_RS10165 (WP_286276288.1, 245 aa)
- GuaA2, GMP synthase, PP-ATPase domain/subunit (COG0519; EC 6.3.5.2): QUE51_RS04225 (WP_286279252.1, 533 aa)
Not found in this genome: PurD (COG0151), PurT (COG0027), PurK (COG0026), PurP (COG1759), PurO (COG3363)
